Nicotinate and nicotinamide metabolism - Candidatus Thioglobus sp. NP1
KEGG pathway thin00760
Organism: Candidatus Thioglobus sp. NP1 (Prokaryotes > Bacteria > other Gammaproteobacteria > Thioglobus)
Derived from the reference map by orthology, which does not show that the pathway is active here.
Class: Metabolism > Metabolism of cofactors and vitamins

NAD biosynthesis, aspartate => quinolinate => NAD (module M00115, complete in this genome)
1) L-Aspartate => Iminoaspartate. L-Aspartate + Oxygen <=> Iminoaspartate + Hydrogen peroxide (R00481, EC 1.4.3.16). Catalysed by L-aspartate oxidase: CRN91_02675.
2) Iminoaspartate => Quinolinate. Quinolinate + 2 H2O + Orthophosphate <=> Iminoaspartate + Glycerone phosphate (R04292, EC 2.5.1.72). Catalysed by quinolinate synthase: CRN91_07215.
3) Quinolinate => Nicotinate D-ribonucleotide. Nicotinate D-ribonucleotide + Diphosphate + CO2 <=> Quinolinate + 5-Phospho-alpha-D-ribose 1-diphosphate (R03348, EC 2.4.2.19). Catalysed by nicotinate-nucleotide pyrophosphorylase (carboxylating): nadC (CRN91_00650).
4) Nicotinate D-ribonucleotide <=> Deamino-NAD+. ATP + Nicotinate D-ribonucleotide <=> Diphosphate + Deamino-NAD+ (R03005, EC 2.7.7.18). Catalysed by nicotinate-nucleotide adenylyltransferase: nadD (CRN91_03915).
5) Deamino-NAD+ => NAD+. ATP + Deamino-NAD+ + L-Glutamine + H2O <=> AMP + Diphosphate + NAD+ + L-Glutamate (R00257, EC 6.3.5.1). Catalysed by NAD+ synthase (glutamine-hydrolysing): CRN91_05955.

Further reactions
  Maleic acid <=> Fumarate (R01087, EC 5.2.1.1). Catalysed by maleate isomerase: CRN91_07765.
  Succinate semialdehyde => Succinate. Succinate semialdehyde + NAD+ + H2O <=> Succinate + NADH + H+ (R00713, EC 1.2.1.16). Catalysed by succinate-semialdehyde dehydrogenase / glutarate-semialdehyde dehydrogenase: CRN91_08450, gabD (CRN91_07665).
  Succinate semialdehyde => Succinate. Succinate semialdehyde + NADP+ + H2O <=> Succinate + NADPH + H+ (R00714, EC 1.2.1.16, 1.2.1.79). Catalysed by succinate-semialdehyde dehydrogenase / glutarate-semialdehyde dehydrogenase: CRN91_08450, gabD.
  Nicotinate D-ribonucleotide => Nicotinate D-ribonucleoside. Nicotinate D-ribonucleotide + H2O <=> Nicotinate D-ribonucleoside + Orthophosphate (R03346, EC 3.1.3.5). Catalysed by 5'-nucleotidase: CRN91_04340; 5'/3'-nucleotidase: CRN91_03075; 5'-nucleotidase / UDP-sugar diphosphatase: CRN91_05665.
  Nicotinate D-ribonucleoside <=> Nicotinate. Nicotinate D-ribonucleoside + Orthophosphate <=> Nicotinate + alpha-D-Ribose 1-phosphate + H+ (R02295, EC 2.4.2.1). Catalysed by purine-nucleoside phosphorylase: CRN91_05110.
  Nicotinamide D-ribonucleotide <=> NAD+. ATP + Nicotinamide D-ribonucleotide <=> Diphosphate + NAD+ (R00137, EC 2.7.7.18). Catalysed by nicotinate-nucleotide adenylyltransferase: nadD.
  NAD+ => NADP+. ATP + NAD+ <=> ADP + NADP+ (R00104, EC 2.7.1.23). Catalysed by NAD+ kinase: CRN91_01120.
  NAD+ <=> NADP+. NADPH + NAD+ + H+ <=> NADP+ + NADH + H+ (R13176, EC 7.1.1.1). Catalysed by proton-translocating NAD(P)+ transhydrogenase subunit alpha: CRN91_05580; proton-translocating NAD(P)+ transhydrogenase subunit beta: pntB (CRN91_05575).
  Nicotinamide D-ribonucleotide => Nicotinate D-ribonucleotide. Nicotinamide D-ribonucleotide + H2O <=> Nicotinate D-ribonucleotide + Ammonia (R02322, EC 3.5.1.42). Catalysed by nicotinamide-nucleotide amidase: CRN91_06730.
  Nicotinamide D-ribonucleotide => Nicotinamide-beta-riboside. Nicotinamide D-ribonucleotide + H2O <=> Nicotinamide-beta-riboside + Orthophosphate (R02323, EC 3.1.3.5). Catalysed by 5'-nucleotidase: CRN91_04340; 5'/3'-nucleotidase: CRN91_03075; 5'-nucleotidase / UDP-sugar diphosphatase: CRN91_05665.
  Nicotinamide-beta-riboside <=> Nicotinamide. Nicotinamide-beta-riboside + Orthophosphate <=> Nicotinamide + alpha-D-Ribose 1-phosphate (R02294, EC 2.4.2.1). Catalysed by purine-nucleoside phosphorylase: CRN91_05110.

Modules complete in this genome
  NAD biosynthesis, aspartate => quinolinate => NAD (M00115)
